Gene set: KEGG_PUTATIVE_GLUTATHIONE_S-TRANSFERASE
Species: Populus trichocarpa
Database: PlantGSEA
Description: putative glutathione S-transferase

Genes (1):
Potri.015G121600
